Penicillin and cephalosporin biosynthesis - Jeongeupia wiesaeckerbachi
KEGG pathway jwk00311
Organism: Jeongeupia wiesaeckerbachi (Prokaryotes > Bacteria > Betaproteobacteria > Jeongeupia)
The steps and any description are KEGG's general ones. This genome's genes are matched to them by orthology.
Only part of this genome's gene assignments is listed here.
Class: Metabolism > Biosynthesis of other secondary metabolites

Penicillins (Penams) and cephalosporins (cephems) are beta-lactam antibiotics containing 6-aminopenicillanate (6-APA) and 7-aminocephalosporanate (7-ACA) nuclei, respectively. 6-APA and 7-ACA are key intermediates for a variety of semisynthetic penicillin and cephalosporin derivatives. Penicillins are produced only by fungi, while cephalosporins (including cephamycins) are produced by fungi and bacteria. Both antibiotics are synthesized from L-2-aminoadipate, L-cysteine and L-valine through a common pathway. It starts with the condensation of these three amino acids by the non-ribosomal peptide synthetase to form the tripeptide delta-(L-2-aminoadipyl)-L-cysteinyl-D-valine (ACV). The linear ACV tripeptide is then converted to bicyclic isopenicillin N by isopenicillin N synthase, in which the beta-lactam ring is formed. Isopenicillin N is the branch point of penicillin and cephalosporin pathways.

Reactions:
- Penicillin => Penicilloic acid. Penicillin + H2O <=> Penicilloic acid (R06363, EC 3.5.2.6). Catalysed by beta-lactamase class A: bla (R0382_000209).
